Ergothioneine biosynthesis in Mycolicibacterium insubricum

Class: Amino-acid biosynthesis. Proteins placed by automatic annotation (unreviewed entries).

Member: glutamate--cysteine ligase (EC 6.3.2.2). Genes: egtA (BST26_10475, A0A1X0DEH1)
  L-cysteine + L-glutamate + ATP = gamma-L-glutamyl-L-cysteine + ADP + phosphate + H(+) [RHEA:13285]
Member: L-histidine N(alpha)-methyltransferase (EC 2.1.1.44). Genes: egtD (BST26_10460, A0A1X0DDW6)
  L-histidine + 3 S-adenosyl-L-methionine = hercynine + 3 S-adenosyl-L-homocysteine + 3 H(+) [RHEA:38471]
Member: gamma-glutamyl hercynylcysteine S-oxide synthase (EC 1.14.99.50). Genes: egtB (BST26_10470, A0A1X0DDZ8)
  gamma-L-glutamyl-L-cysteine + hercynine + O2 = gamma-L-glutamyl-hercynylcysteine S-oxide + H2O [RHEA:42672]
Member: gamma-glutamyl hercynylcysteine S-oxide hydrolase (EC 3.5.1.118). Genes: egtC (BST26_10465, A0A1X0DE24)
  gamma-L-glutamyl-hercynylcysteine S-oxide + H2O = S-(hercyn-2-yl)-L-cysteine S-oxide + L-glutamate [RHEA:42684]
